A KEGG organism pathway
Organism: Molothrus ater (brown-headed cowbird) (Eukaryotes > Animals > Birds > Passeriformes)
Derived from the reference map by orthology, which does not show that the pathway is active here.
Only part of this genome's gene assignments is listed here.

[Reactions]
Nicotinate D-ribonucleotide <=> Deamino-NAD+. ATP + Nicotinate D-ribonucleotide <=> Diphosphate + Deamino-NAD+ (R03005, EC 2.7.7.1, 2.7.7.18). Catalysed by nicotinamide mononucleotide adenylyltransferase: NMNAT2 (118689661), NMNAT3 (118690114), NMNAT1 (118694842).
Deamino-NAD+ => NAD+. ATP + Deamino-NAD+ + L-Glutamine + H2O <=> AMP + Diphosphate + NAD+ + L-Glutamate (R00257, EC 6.3.5.1). Catalysed by NAD+ synthase (glutamine-hydrolysing): NADSYN1 (118687756).
Nicotinate D-ribonucleotide <=> Nicotinate. Nicotinate D-ribonucleotide + Diphosphate + ADP + Orthophosphate <=> Nicotinate + 5-Phospho-alpha-D-ribose 1-diphosphate + ATP + H2O + H+ (R01724, EC 6.3.4.21). Catalysed by nicotinate phosphoribosyltransferase: NAPRT (118684292).
Nicotinate D-ribonucleotide => Nicotinate D-ribonucleoside. Nicotinate D-ribonucleotide + H2O <=> Nicotinate D-ribonucleoside + Orthophosphate (R03346, EC 3.1.3.5). Catalysed by 5'-nucleotidase: NT5C1B (118685017), 118687791, NT5C2 (118688098), NT5M (118692726), NT5C (118693691), 118695297, NT5C1A (118695462); 5'-nucleotidase: NT5E (118685501).
Nicotinate D-ribonucleoside => Nicotinate D-ribonucleotide. Nicotinate D-ribonucleotide + ADP <=> Nicotinate D-ribonucleoside + ATP (R03347, EC 2.7.1.173). Catalysed by nicotinamide/nicotinate riboside kinase: 118690582, NMRK2 (118697028), NMRK1 (118699422).
Deamino-NAD+ => Nicotinate D-ribonucleotide. Deamino-NAD+ + H2O <=> AMP + Nicotinate D-ribonucleotide (R03004, EC 3.6.1.22, 3.6.1.9). Catalysed by ectonucleotide pyrophosphatase/phosphodiesterase family member 1/3: 118700172; NAD+ diphosphatase: NUDT13 (118687998), NUDT12 (118699181).
NAD+ => Nicotinamide. NAD+ + H2O <=> Nicotinamide + ADP-ribose (R00102, EC 3.2.2.6). Catalysed by ADP-ribosyl cyclase 2: 118686752.
1-Methylnicotinamide => N1-Methyl-4-pyridone-5-carboxamide. 1-Methylnicotinamide + Oxygen + H2O <=> N1-Methyl-4-pyridone-5-carboxamide + Hydrogen peroxide + H+ (R04085, EC 1.2.3.1). Catalysed by aldehyde oxidase: AOX1 (118689064).
1-Methylnicotinamide => N1-Methyl-2-pyridone-5-carboxamide. 1-Methylnicotinamide + Oxygen + H2O <=> N1-Methyl-2-pyridone-5-carboxamide + Hydrogen peroxide + H+ (R08408, EC 1.2.3.1). Catalysed by aldehyde oxidase: AOX1.
NAD+ => Nicotinamide D-ribonucleotide. NAD+ + H2O <=> AMP + Nicotinamide D-ribonucleotide (R00103, EC 3.6.1.22, 3.6.1.9). Catalysed by ectonucleotide pyrophosphatase/phosphodiesterase family member 1/3: 118700172; NAD+ diphosphatase: NUDT13, NUDT12.
Nicotinamide D-ribonucleotide <=> NAD+. ATP + Nicotinamide D-ribonucleotide <=> Diphosphate + NAD+ (R00137, EC 2.7.7.1, 2.7.7.18). Catalysed by nicotinamide mononucleotide adenylyltransferase: NMNAT2, NMNAT3, NMNAT1.
NAD+ => NADP+. ATP + NAD+ <=> ADP + NADP+ (R00104, EC 2.7.1.23). Catalysed by NAD+ kinase: NADK (118694976), NADK2 (118699513).
NADP+ => Nicotinamide. NADP+ + Nicotinate <=> Nicotinamide + Nicotinic acid adenine dinucleotide phosphate (R00119, EC 2.4.99.20). Catalysed by ADP-ribosyl cyclase 2: 118686752.
NAD+ => Nicotinamide. NAD+ + Histone N6-acetyl-L-lysine + H2O <=> Nicotinamide + Histone-L-lysine + O-Acetyl-ADP-ribose + H+ (R10633, EC 2.3.1.286). Catalysed by NAD-dependent protein deacetylase sirtuin 3: SIRT3 (118687781).
NAD+ => Nicotinamide. NAD+ + Protein N6-acetyl-L-lysine + H2O <=> Nicotinamide + Protein lysine + O-Acetyl-ADP-ribose + H+ (R10634, EC 2.3.1.286). Catalysed by NAD-dependent protein deacetylase sirtuin 3: SIRT3.
NAD+ <=> NADP+. NADPH + NAD+ + H+ <=> NADP+ + NADH + H+ (R13176, EC 7.1.1.1). Catalysed by proton-translocating NAD(P)+ transhydrogenase: NNT (118699021).
Nicotinamide D-ribonucleotide <=> Nicotinamide. Nicotinamide D-ribonucleotide + Diphosphate <=> Nicotinamide + 5-Phospho-alpha-D-ribose 1-diphosphate (R01271, EC 2.4.2.12). Catalysed by nicotinamide phosphoribosyltransferase: NAMPT (118697937).
Nicotinamide D-ribonucleotide => Nicotinamide-beta-riboside. Nicotinamide D-ribonucleotide + H2O <=> Nicotinamide-beta-riboside + Orthophosphate (R02323, EC 3.1.3.5). Catalysed by 5'-nucleotidase: NT5C1B, 118687791, NT5C2, NT5M, NT5C, 118695297, NT5C1A; 5'-nucleotidase: NT5E.
Nicotinamide-beta-riboside => Nicotinamide D-ribonucleotide. ATP + Nicotinamide-beta-riboside <=> ADP + Nicotinamide D-ribonucleotide (R02324, EC 2.7.1.22). Catalysed by nicotinamide/nicotinate riboside kinase: 118690582, NMRK2, NMRK1.

This pathway is Nicotinate and nicotinamide metabolism - Molothrus ater (brown-headed cowbird).
KEGG pathway mate00760
Class: Metabolism > Metabolism of cofactors and vitamins
